Organism: Sphingopyxis fribergensis. Proteins placed by automatic annotation (unreviewed entries).

Member: UDP-glucose 4-epimerase (EC 5.1.3.2). Genes: galE (SKP52_10440, A0A0A7PIB8)
  UDP-alpha-D-glucose = UDP-alpha-D-galactose [RHEA:22168]

Pathway: galactose metabolism (carbohydrate metabolism) in Sphingopyxis fribergensis.
